Aminosugar metabolism in Exiguobacterium aurantiacum DSM 6208
Subsystem of AGORA2 Exiguobacterium aurantiacum DSM 6208, a genome-scale metabolic model of Exiguobacterium aurantiacum DSM 6208, version 2.01. It holds 13 reactions and 18 genes.

1. Hexosaminidase (AHEXASE3), EC 3.2.1.52
   N,N-diacetylchitobiose + H2O ⇌ 2 N-acetyl-D-glucosamine  (cytosol)
   Genes: g.241173.CDS.96
   MetaNetX MNXR5635

2. N-Acetylglucosamine Kinase (ACGAMK), EC 2.7.1.59
   N-acetyl-D-glucosamine + ATP → N-acetyl-D-glucosamine 6-phosphate(2-) + ADP + H+  (cytosol)
   Rhea 17420; KEGG R01201; MetaNetX MNXR95249

3. Phosphoacetylglucosamine Mutase (ACGAMPM), EC 5.4.2.3
   N-acetyl-D-glucosamine 6-phosphate(2-) ⇌ N-Acetyl-D-glucosamine 1-phosphate  (cytosol)
   Genes: g.241173.CDS.1280
   MetaNetX MNXR95250

4. UDP-N-Acetylglucosamine Diphosphorylase (UAGDP), EC 2.7.7.23
   N-Acetyl-D-glucosamine 1-phosphate + H+ + UTP → Diphosphate + UDP-N-acetyl-alpha-D-glucosamine(2-)  (cytosol)
   Genes: (g.241173.CDS.427 and g.241173.CDS.427) or g.241173.CDS.2508
   MetaNetX MNXR105033

5. UDP-N-acetylglucosamine 2-epimerase (UAG2E), EC 5.1.3.14
   UDP-N-acetyl-alpha-D-glucosamine(2-) ⇌ UDP-N-acetyl-D-mannosamine  (cytosol)
   Genes: g.241173.CDS.1681 or g.241173.CDS.1118 or g.241173.CDS.954
   MetaNetX MNXR55976

6. beta-1,4-N-acetylmannosaminyltransferase (UACMAMAT), EC 2.4.1.187
   UDP-N-acetyl-D-mannosamine + Undecaprenyl diphospho N-acetyl-glucosamine ⇌ N-Acetyl-beta-D-mannosaminyl-1,4-N-acetyl-D- glucosaminyldiphosphoundecaprenol + H+ + UDP  (cytosol)
   MetaNetX MNXR71097

7. UDP-N-acetyl-D-glucosamine 2-epimerase (Hydrolysis) (UAG2EMA), EC 3.2.1.183, 5.1.3.14, 5.1.3.7
   H2O + UDP-N-acetyl-alpha-D-glucosamine(2-) ⇌ N-acetyl-D-mannosamine + H+ + UDP  (cytosol)
   Genes: g.241173.CDS.1681 or g.241173.CDS.1118 or g.241173.CDS.954
   KEGG R00414; MetaNetX MNXR105025

8. N-Acetyl-D-Mannosamine Kinase (AMANK), EC 2.7.1.60
   N-acetyl-D-mannosamine + ATP → N-acetyl-D-mannosamine 6-phosphate(2-) + ADP + H+  (cytosol)
   Genes: g.241173.CDS.97
   Rhea 25256; KEGG R02705; MetaNetX MNXR95805

9. UDP-N-Acetylglucosamine 4-Epimerase (UAG4E), EC 5.1.3.7
   UDP-N-acetyl-alpha-D-glucosamine(2-) ⇌ UDP-N-acetyl-D-galactosamine(2-)  (cytosol)
   Genes: g.241173.CDS.1775 or g.241173.CDS.61 or g.241173.CDS.1410 or g.241173.CDS.406
   MetaNetX MNXR55978

10. UDP-N-acetylglucosamine 1-carboxyvinyltransferase (EC 2.5.1.7) (UAGCVT_r)
   Phosphoenolpyruvate + UDP-N-acetyl-alpha-D-glucosamine(2-) ⇌ phosphate + UDP-N-acetyl-3-O-(1-carboxyvinyl)-D-glucosamine  (cytosol)
   Genes: g.241173.CDS.1513 or g.241173.CDS.316
   MetaNetX MNXR55980

11. N-Acetylglucosamine-6-Phosphate Deacetylase (AGDC), EC 3.5.1.25
   N-acetyl-D-glucosamine 6-phosphate(2-) + H2O → Acetate + D-Glucosamine 6-phosphate  (cytosol)
   Genes: g.241173.CDS.2936
   Rhea 22939; KEGG R02059; MetaNetX MNXR95528

12. Glucosamine-6-Phosphate Deaminase (G6PDA), EC 3.5.99.6
   D-Glucosamine 6-phosphate + H2O → D-Fructose 6-phosphate + Ammonium  (cytosol)
   Genes: g.241173.CDS.2993
   Rhea 12175; KEGG R00765; MetaNetX MNXR99905

13. Glutamine-Fructose-6-Phosphate Transaminase (GF6PTA), EC 2.6.1.16
   D-Fructose 6-phosphate + L-glutamine → D-Glucosamine 6-phosphate + L-glutamate  (cytosol)
   Genes: g.241173.CDS.297 or g.241173.CDS.171
   MetaNetX MNXR100107